5-phospho-alpha-D-ribose 1-diphosphate biosynthesis in Dinoroseobacter shibae DFL 12 = DSM 16493

Class: Metabolic intermediate biosynthesis. Proteins placed by automatic annotation (unreviewed entries).

Sub-pathway: 5-phospho-alpha-D-ribose 1-diphosphate from D-ribose 5-phosphate (route I)
Step 1 of 1: ribose-phosphate diphosphokinase (EC 2.7.6.1). Genes: prs (Dshi_2931, A8LJR1)
  D-ribose 5-phosphate + ATP = 5-phospho-alpha-D-ribose 1-diphosphate + AMP + H(+) [RHEA:15609]

Not placed at a step:
Member: phosphopentomutase (EC 5.4.2.7). Genes: deoB (Dshi_0829, A8LRC4)
  alpha-D-ribose 1-phosphate = D-ribose 5-phosphate [RHEA:18793]
  2-deoxy-alpha-D-ribose 1-phosphate = 2-deoxy-D-ribose 5-phosphate [RHEA:27658]
